Pathway: Linoleic acid metabolism - Enhydra lutris kenyoni (northern sea otter)
KEGG pathway elk00591
Organism: Enhydra lutris kenyoni (northern sea otter) (Eukaryotes > Animals > Mammals > Carnivora)
Genes are placed on KEGG's reference pathway by orthology. The organism may not use every step.
Class: Metabolism > Lipid metabolism

## Reactions
  Phosphatidylcholine => Linoleate. Phosphatidylcholine + H2O <=> 1-Acyl-sn-glycero-3-phosphocholine + Linoleate (R07064, EC 3.1.1.4). Catalysed by secretory phospholipase A2: 111145232, 111154579, PLA2G5 (111154809), 111154917, 111154927, 111154930, 111156262, 111156318, 111157595, 111160096; phospholipase B1, membrane-associated: 111139296; cytosolic phospholipase A2: 111140157, 111140619, 111150782, 111160468, 111162039; calcium-independent phospholipase A2: 111157482; HRAS-like suppressor 3: 111149407.
  Linoleate => (9Z,11E)-(13S)-13-Hydroperoxyoctadeca-9,11-dienoic acid. Linoleate + Oxygen <=> (9Z,11E)-(13S)-13-Hydroperoxyoctadeca-9,11-dienoic acid (R03626, EC 1.13.11.33). Catalysed by arachidonate 15-lipoxygenase: ALOX15 (111161195).
  Linoleate => 9(10)-EpOME. Linoleate + Oxygen + NADPH + H+ <=> 9(10)-EpOME + NADP+ + H2O (R07055, EC 1.14.14.1, 1.14.14.-). Catalysed by cytochrome P450 family 1 subfamily A2: 111153221; cytochrome P450 family 2 subfamily C: 111144935, 111144947; cytochrome P450 family 2 subfamily E1: 111145414; cytochrome P450 family 2 subfamily J: 111143525; cytochrome P450 family 3 subfamily A: 111145601, 111145602, 111145608.
  Linoleate => 12(13)-EpOME. Linoleate + Oxygen + NADPH + H+ <=> 12(13)-EpOME + NADP+ + H2O (R07056, EC 1.14.14.1, 1.14.14.-). Catalysed by cytochrome P450 family 1 subfamily A2: 111153221; cytochrome P450 family 2 subfamily C: 111144935, 111144947; cytochrome P450 family 2 subfamily E1: 111145414; cytochrome P450 family 2 subfamily J: 111143525; cytochrome P450 family 3 subfamily A: 111145601, 111145602, 111145608.
